Organism: Struthio camelus australis. Proteins placed by automatic annotation (unreviewed entries).

Member: tRNA 4-demethylwyosine synthase (AdoMet-dependent) (EC 4.1.3.44). Genes: N308_15247 (A0A093HK28)
  N(1)-methylguanosine(37) in tRNA(Phe) + pyruvate + S-adenosyl-L-methionine = 4-demethylwyosine(37) in tRNA(Phe) + 5'-deoxyadenosine + L-methionine + CO2 + H2O [RHEA:36347]
Member: tRNA(Phe) 7-[(3-amino-3-carboxypropyl)-4-demethylwyosine(37)-N(4)]-methyltransferase (EC 2.1.1.282). Genes: N308_12040 (A0A093HXH7)
  4-demethyl-7-[(3S)-3-amino-3-carboxypropyl]wyosine(37) in tRNA(Phe) + S-adenosyl-L-methionine = 7-[(3S)-3-amino-3-carboxypropyl]wyosine(37) in tRNA(Phe) + S-adenosyl-L-homocysteine + H(+) [RHEA:36635]
Member: tRNA(Phe) {7-[3-amino-3-(methoxycarbonyl)propyl]wyosine(37)-N}-methoxycarbonyltransferase (EC 2.3.1.231); tRNA(Phe) [7-(3-amino-3-carboxypropyl)wyosine(37)-O]-methyltransferase (EC 2.1.1.290). Genes: N308_13669 (A0A093I5T4)
  7-[(3S)-(3-amino-3-methoxycarbonyl)propyl]wyosine(37) in tRNA(Phe) + S-adenosyl-L-methionine + CO2 = wybutosine(37) in tRNA(Phe) + S-adenosyl-L-homocysteine + 2 H(+) [RHEA:37119]
  7-[(3S)-3-amino-3-carboxypropyl]wyosine(37) in tRNA(Phe) + S-adenosyl-L-methionine = 7-[(3S)-(3-amino-3-methoxycarbonyl)propyl]wyosine(37) in tRNA(Phe) + S-adenosyl-L-homocysteine [RHEA:36903]

Pathway: wybutosine-tRNA(Phe) biosynthesis (trna modification) in Struthio camelus australis.
